Plant cellulose biosynthesis in Cajanus cajan

Class: Glycan metabolism. Proteins placed by automatic annotation (unreviewed entries).

Member: cellulose synthase (UDP-forming) (EC 2.4.1.12). Genes: KK1_014876 (A0A151SXB6), KK1_024168 (A0A151TLA4), KK1_022699 (A0A151TPT4), KK1_008577 (A0A151TQR0), KK1_009388 (A0A151TT19), KK1_010658 (A0A151TWD9)
  [(1->4)-beta-D-glucosyl](n) + UDP-alpha-D-glucose = [(1->4)-beta-D-glucosyl](n+1) + UDP + H(+) [RHEA:19929]
